Organism: Phyllostachys edulis
Source: MapMan bin assignment (PLAZA 5.0)

Genes assigned to this bin (2):
- PH02Gene42155
- PH02Gene18470

MapMan bin: RNA processing > pre-mRNA splicing > U2-type-intron-specific major spliceosome > U2 small nuclear ribonucleoprotein particle (snRNP) > splicing factor 3A complex > component SF3A1
Identifier: 16.2.1.2.3.1
Parent bin: RNA processing > pre-mRNA splicing > U2-type-intron-specific major spliceosome > U2 small nuclear ribonucleoprotein particle (snRNP) > splicing factor 3A complex
